UDP-α-D-glucuronate biosynthesis (from UDP-glucose)

Organism: Lactuca sativa
Source: LettuceCyc enzyme list, placed on PMN pathways by enzyme name (computationally predicted pathway/genome database)

Identifier: PWY-7346
Synonyms: UDP-α-D-glucuronate biosynthesis; UDP-glucuronic acid biosynthesis (from UDP-glucose); UDP-GlcA biosynthesis
Pathway class: UDP-sugar Biosynthesis
Part of: UDP-α-D-xylose biosynthesis
Linked pathways: UDP-α-D-glucose -> UDP-α-D-glucose biosynthesis I
Evidence in the reference record: experimental

Summary (from the reference record of this pathway):
General Background UDP-α-D-glucuronate is a common compound found in all kingdoms of life. In some Gram-negative bacteria it is a precursor for synthesis of the O-antigen, a component of the outer membrane lipopolysaccharides (see superpathway of UDP-glucose-derived O-antigen building blocks biosynthesis), or of cell wall components such as colanic acid (see colanic acid building blocks biosynthesis). In some Gram-positive bacteria it is involved in the synthesis of the capsular polysaccharide [PMID 7929009]. In plants a large amount of the cell-wall biomass is derived from UDP-α-D-glucuronate through the complex interconversion of nucleotide sugars (for review see [PMID 15134748]). UDP-α-D-glucuronate is converted to a number of other sugars including UDP-α-D-galacturonate, UDP-α-D-xylose and UDP-β-L-arabinopyranose (see UDP-sugars interconversion), which form diverse plant cell wall hemicellulose polymers. In animals UDP-α-D-glucuronate is an intermediate in the synthesis of L-ascorbate by certain organsisms (see L-ascorbate biosynthesis IV and L-ascorbate biosynthesis V). The other anomeric form, β-D-glucuronate, is found in glycosaminoglycan side chains of proteoglycan core proteins and polymers, such as hyaluronan and chondroitin sulfate. It is also the substrate for liver glucuronosyltransferases that glucuronidate xenobiotics and some endogenous compounds in an important pathway for the metabolism of toxins and drugs. The resulting glucuronides are rapidly excreted through the biliary tract or kidneys (in [PMID 9737970]). About This Pathway The most common route for formation of UDP-α-D-glucuronate is by the hydroxylation of UDP-α-D-glucose, catalyzed by EC 1.1.1.22, UDP-glucose 6-dehydrogenase. A second route has been observed in plants, starting with the polyol myo-inositol (see UDP-α-D-glucuronate biosynthesis (from myo-inositol)).

Steps:
1. UDP-α-D-glucose + H2O + 2 NAD+ => UDP-α-D-glucuronate + 2 NADH + 3 H+ (EC 1.1.1.22; UGD-RXN)
   enzyme: UDP-glucose 6-dehydrogenase, encoded by LSAT_1_V5_GN_2_87700, LSAT_1_V5_GN_4_110641, LSAT_1_V5_GN_6_96461, LSAT_1_V5_GN_6_96820, LSAT_1_V5_GN_1_13620, LSAT_1_V5_GN_3_56060, LSAT_1_V5_GN_4_170480

Genes (7): LSAT_1_V5_GN_2_87700, LSAT_1_V5_GN_4_110641, LSAT_1_V5_GN_6_96461, LSAT_1_V5_GN_6_96820, LSAT_1_V5_GN_1_13620, LSAT_1_V5_GN_3_56060, LSAT_1_V5_GN_4_170480
